Pentose and glucuronate interconversions in Bifidobacterium adolescentis BBMN23
Subsystem of AGORA2 Bifidobacterium adolescentis BBMN23, a genome-scale metabolic model of Bifidobacterium adolescentis BBMN23, version 2.01. It holds 3 reactions and 3 genes.

- L-arabinose <-> L-Ribulose in the cytosol. L-arabinose isomerase (EC 5.3.1.4), encoded by Bifidobacterium_adolescentis_BBMN23__.RAST.CDS.1526. MetaNetX MNXR5440.
- L-Ribulose 5-phosphate <-> D-xylulose 5-phosphate(2-) in the cytosol. L-ribulose-phosphate 4-epimerase (EC 5.1.3.4), encoded by Bifidobacterium_adolescentis_BBMN23__.RAST.CDS.1527. MetaNetX MNXR4588.
- aldehydo-D-xylose <-> D-xylulose in the cytosol. xylose isomerase (EC 5.3.1.5), encoded by Bifidobacterium_adolescentis_BBMN23__.RAST.CDS.460. MetaNetX MNXR93714.